MapMan bin: Nutrient uptake > nitrogen assimilation > systemic nitrogen signalling
Species: Avicennia marina
Database: MapMan bin assignment (PLAZA 5.0)
Identifier: 25.1.1
Parent bin: Nutrient uptake > nitrogen assimilation
Child terms with annotated genes: Nutrient uptake > nitrogen assimilation > systemic nitrogen signalling > signalling polypeptide (CEP) (3); Nutrient uptake > nitrogen assimilation > systemic nitrogen signalling > CEP-receptor kinase (CEPR) (4); Nutrient uptake > nitrogen assimilation > systemic nitrogen signalling > signalling polypeptide (CEPD) (3)

Nutrient uptake > nitrogen assimilation > systemic nitrogen signalling > signalling polypeptide (CEP) (3):
MSTRG.24321 MSTRG.25106 MSTRG.2893

Nutrient uptake > nitrogen assimilation > systemic nitrogen signalling > CEP-receptor kinase (CEPR) (4):
MSTRG.1534, MSTRG.24407, MSTRG.25005, MSTRG.25454

Nutrient uptake > nitrogen assimilation > systemic nitrogen signalling > signalling polypeptide (CEPD) (3):
- MSTRG.17419
- MSTRG.18185
- MSTRG.12597
